Organism: Ananas comosus
Source: MapMan bin assignment (PLAZA 5.0)

Genes assigned to this bin (2):
- Aco030324
- LOC109722971 (copper transport protein ATX1-like)

MapMan bin: Nutrient uptake > metal homeostasis > copper > uptake transport > copper chaperone (CCH)
Identifier: 25.4.3.2.2
Parent bin: Nutrient uptake > metal homeostasis > copper > uptake transport
